Ligand: Pag.B01G003830.1.v3.1
Organism: Populus alba x Populus glandulosa

Receptors in cell-cell communication lists:
1. Pag.B10G002208.1.v3.1: listed by PlantPhoneDB; from orthologs